L-alanine degradation via transaminase pathway in Akanthomyces lecanii RCEF 1005

Class: Amino-acid degradation. Proteins placed by automatic annotation (unreviewed entries).

Other members. Genes: LEL_02794 (A0A162KST0)
